Purine metabolism - Chlamydotis macqueenii (Macqueen's bustard)
KEGG pathway cmac00230
Organism: Chlamydotis macqueenii (Macqueen's bustard) (Eukaryotes > Animals > Birds > other Neoaves)
Genes are placed on KEGG's reference pathway by orthology. The organism may not use every step.
Class: Metabolism > Nucleotide metabolism

Adenine ribonucleotide degradation, AMP => Urate (module M00958, complete in this genome):
(1) AMP => IMP. AMP + H2O <=> IMP + Ammonia (R00181, EC 3.5.4.6). Catalysed by AMP deaminase: AMPD1 (104476093), AMPD2 (104483849).
(2) IMP => Inosine. IMP + H2O <=> Inosine + Orthophosphate (R01126, EC 3.1.3.5). Catalysed by 5'-nucleotidase: NT5M (104482346), NT5C (104482919), 104483004, NT5C1A (104484213), NT5C2 (104485424), NT5C1B (104487331); 5'-nucleotidase: NT5E (104479310).
(3) From the substrate of step 1: AMP => Adenosine. AMP + H2O <=> Adenosine + Orthophosphate (R00183, EC 3.1.3.5). Catalysed by 5'-nucleotidase: NT5M, NT5C, 104483004, NT5C1A, NT5C2, NT5C1B; 5'-nucleotidase: NT5E.
(4) Adenosine => Inosine. Adenosine + H2O <=> Inosine + Ammonia (R01560, EC 3.5.4.4). Catalysed by adenosine deaminase: ADA (104486064); purine-nucleoside/S-methyl-5'-thioadenosine phosphorylase / adenosine deaminase: LACC1 (104481497); adenosine deaminase CECR1: ADA2 (104481789).
(5) Inosine <=> Hypoxanthine. Inosine + Orthophosphate <=> Hypoxanthine + alpha-D-Ribose 1-phosphate (R01863, EC 2.4.2.1). Catalysed by purine-nucleoside phosphorylase: PNP (104475874); purine-nucleoside/S-methyl-5'-thioadenosine phosphorylase / adenosine deaminase: LACC1.
(6) Hypoxanthine => Xanthine. Hypoxanthine + NAD+ + H2O <=> Xanthine + NADH + H+ (R01768, EC 1.17.1.4). Catalysed by xanthine dehydrogenase/oxidase: XDH (104481248). Alternatively: Hypoxanthine + Oxygen + H2O <=> Xanthine + Hydrogen peroxide (R01769, EC 1.17.3.2). Catalysed by xanthine dehydrogenase/oxidase: XDH.
(7) Xanthine => Urate. Xanthine + NAD+ + H2O <=> Urate + NADH + H+ (R02103, EC 1.17.1.4). Catalysed by xanthine dehydrogenase/oxidase: XDH. Alternatively: Xanthine + H2O + Oxygen <=> Urate + Hydrogen peroxide (R02107, EC 1.17.3.2). Catalysed by xanthine dehydrogenase/oxidase: XDH.

Adenine ribonucleotide biosynthesis, IMP => ADP,ATP (module M00049, complete in this genome):
(1) IMP => N6-(1,2-Dicarboxyethyl)-AMP. GTP + IMP + L-Aspartate <=> GDP + Orthophosphate + N6-(1,2-Dicarboxyethyl)-AMP (R01135, EC 6.3.4.4). Catalysed by adenylosuccinate synthase: ADSS1 (104474279), ADSS2 (104476112).
(2) N6-(1,2-Dicarboxyethyl)-AMP => AMP. N6-(1,2-Dicarboxyethyl)-AMP <=> Fumarate + AMP (R01083, EC 4.3.2.2). Catalysed by adenylosuccinate lyase: ADSL (104473687).
(3) AMP <=> ADP. ATP + AMP <=> 2 ADP (R00127, EC 2.7.4.3). Catalysed by adenylate kinase: AK8 (104473944), AK1 (104476744), AK5 (104478445), AK7 (104478715), AK2 (104483142), AK4 (104484828); adenylate kinase: AK6 (104473544). Alternatively: Nucleoside triphosphate + AMP <=> NDP + ADP (R00333, EC 2.7.4.10). Catalysed by nucleoside-triphosphate--adenylate kinase: AK3 (104476762).
(4) ADP <=> ATP. ATP + NDP <=> ADP + Nucleoside triphosphate (R00331, EC 2.7.4.6). Catalysed by nucleoside-diphosphate kinase: 104473395, NME6 (104474230), NME2 (104474998), NME7 (104476346), NME3 (104481185).

Guanine ribonucleotide biosynthesis, IMP => GDP,GTP (module M00050, complete in this genome):
(1) IMP => Xanthosine 5'-phosphate. IMP + NAD+ + H2O <=> Xanthosine 5'-phosphate + NADH + H+ (R01130, EC 1.1.1.205). Catalysed by IMP dehydrogenase: IMPDH2 (104481336).
(2) Xanthosine 5'-phosphate => GMP. ATP + Xanthosine 5'-phosphate + Ammonia <=> AMP + Diphosphate + GMP (R01230, EC 6.3.5.2). Catalysed by GMP synthase (glutamine-hydrolysing): GMPS (104477680). Alternatively: ATP + Xanthosine 5'-phosphate + L-Glutamine + H2O <=> AMP + Diphosphate + GMP + L-Glutamate (R01231, EC 6.3.5.2). Catalysed by GMP synthase (glutamine-hydrolysing): GMPS.
(3) GMP <=> GDP. ATP + GMP <=> ADP + GDP (R00332, EC 2.7.4.8). Catalysed by guanylate kinase: GUK1 (104482468).
(4) GDP <=> GTP. ATP + GDP <=> ADP + GTP (R00330, EC 2.7.4.6). Catalysed by nucleoside-diphosphate kinase: 104473395, NME6, NME2, NME7, NME3.

Deoxyribonucleotide biosynthesis, ADP/GDP/CDP/UDP => dATP/dGTP/dCTP/dUTP (module M00053, complete in this genome):
(1) ADP => dADP. dADP + Thioredoxin disulfide + H2O <=> Thioredoxin + ADP (R02017, EC 1.17.4.1). Catalysed by ribonucleoside-diphosphate reductase subunit M1: RRM1 (104480954); ribonucleoside-diphosphate reductase subunit M2: RRM2 (104474154), RRM2B (104476108).
(2) dADP <=> dATP. ATP + dADP <=> ADP + dATP (R01137, EC 2.7.4.6). Catalysed by nucleoside-diphosphate kinase: 104473395, NME6, NME2, NME7, NME3.
(3) New starting compound: GDP => dGDP. dGDP + Thioredoxin disulfide + H2O <=> GDP + Thioredoxin (R02019, EC 1.17.4.1). Catalysed by ribonucleoside-diphosphate reductase subunit M1: RRM1; ribonucleoside-diphosphate reductase subunit M2: RRM2, RRM2B.
(4) dGDP <=> dGTP. ATP + dGDP <=> ADP + dGTP (R01857, EC 2.7.4.6). Catalysed by nucleoside-diphosphate kinase: 104473395, NME6, NME2, NME7, NME3.
(5) New starting compound: CDP => dCDP. dCDP + Thioredoxin disulfide + H2O <=> Thioredoxin + CDP (R02024, EC 1.17.4.1). Catalysed by ribonucleoside-diphosphate reductase subunit M1: RRM1; ribonucleoside-diphosphate reductase subunit M2: RRM2, RRM2B.
(6) dCDP => dCTP. ATP + dCDP <=> ADP + dCTP (R02326, EC 2.7.4.6). Catalysed by nucleoside-diphosphate kinase: 104473395, NME6, NME2, NME7, NME3.
(7) New starting compound: UDP => dUDP. dUDP + Thioredoxin disulfide + H2O <=> Thioredoxin + UDP (R02018, EC 1.17.4.1). Catalysed by ribonucleoside-diphosphate reductase subunit M1: RRM1; ribonucleoside-diphosphate reductase subunit M2: RRM2, RRM2B.
(8) dUDP => dUTP. ATP + dUDP <=> ADP + dUTP (R02331, EC 2.7.4.6). Catalysed by nucleoside-diphosphate kinase: 104473395, NME6, NME2, NME7, NME3.

De novo purine biosynthesis, PRPP + glutamine => IMP (module M00048, partly present):
(1) 5-Phospho-alpha-D-ribose 1-diphosphate + L-Glutamine => 5-Phosphoribosylamine. 5-Phosphoribosylamine + Diphosphate + L-Glutamate <=> L-Glutamine + 5-Phospho-alpha-D-ribose 1-diphosphate + H2O (R01072, EC 2.4.2.14). Catalysed by amidophosphoribosyltransferase: PPAT (104473804).
(2) 5-Phosphoribosylamine => 5'-Phosphoribosylglycinamide. ATP + 5-Phosphoribosylamine + Glycine <=> ADP + Orthophosphate + 5'-Phosphoribosylglycinamide (R04144, EC 6.3.4.13). Catalysed by phosphoribosylamine--glycine ligase / phosphoribosylglycinamide formyltransferase / phosphoribosylformylglycinamidine cyclo-ligase: GART (104479807), 104479808.
(3) 5'-Phosphoribosylglycinamide => 5'-Phosphoribosyl-N-formylglycinamide. 10-Formyltetrahydrofolate + 5'-Phosphoribosylglycinamide <=> Tetrahydrofolate + 5'-Phosphoribosyl-N-formylglycinamide (R04325, EC 2.1.2.2). Catalysed by phosphoribosylamine--glycine ligase / phosphoribosylglycinamide formyltransferase / phosphoribosylformylglycinamidine cyclo-ligase: GART, 104479808.
(4) 5'-Phosphoribosyl-N-formylglycinamide => 2-(Formamido)-N1-(5'-phosphoribosyl)acetamidine. Reaction R04463. No gene is listed for this step.
(5) 2-(Formamido)-N1-(5'-phosphoribosyl)acetamidine => Aminoimidazole ribotide. ATP + 2-(Formamido)-N1-(5'-phosphoribosyl)acetamidine <=> ADP + Orthophosphate + Aminoimidazole ribotide (R04208, EC 6.3.3.1). Catalysed by phosphoribosylamine--glycine ligase / phosphoribosylglycinamide formyltransferase / phosphoribosylformylglycinamidine cyclo-ligase: GART, 104479808.
(6) Aminoimidazole ribotide => 5-Carboxyamino-1-(5-phospho-D-ribosyl)imidazole. Reaction R07404. No gene is listed for this step.
(7) 5-Carboxyamino-1-(5-phospho-D-ribosyl)imidazole <=> 1-(5-Phospho-D-ribosyl)-5-amino-4-imidazolecarboxylate. Reaction R07405. No gene is listed for this step.
- Alternative to steps 6-7: Aminoimidazole ribotide <=> 1-(5-Phospho-D-ribosyl)-5-amino-4-imidazolecarboxylate. 1-(5-Phospho-D-ribosyl)-5-amino-4-imidazolecarboxylate <=> Aminoimidazole ribotide + CO2 (R04209, EC 4.1.1.21). Catalysed by phosphoribosylaminoimidazole carboxylase / phosphoribosylaminoimidazole-succinocarboxamide synthase: PAICS (104473864).
(8) 1-(5-Phospho-D-ribosyl)-5-amino-4-imidazolecarboxylate <=> 1-(5'-Phosphoribosyl)-5-amino-4-(N-succinocarboxamide)-imidazole. ATP + 1-(5-Phospho-D-ribosyl)-5-amino-4-imidazolecarboxylate + L-Aspartate <=> ADP + Orthophosphate + 1-(5'-Phosphoribosyl)-5-amino-4-(N-succinocarboxamide)-imidazole (R04591, EC 6.3.2.6). Catalysed by phosphoribosylaminoimidazole carboxylase / phosphoribosylaminoimidazole-succinocarboxamide synthase: PAICS.
(9) 1-(5'-Phosphoribosyl)-5-amino-4-(N-succinocarboxamide)-imidazole <=> 1-(5'-Phosphoribosyl)-5-amino-4-imidazolecarboxamide. 1-(5'-Phosphoribosyl)-5-amino-4-(N-succinocarboxamide)-imidazole <=> Fumarate + 1-(5'-Phosphoribosyl)-5-amino-4-imidazolecarboxamide (R04559, EC 4.3.2.2). Catalysed by adenylosuccinate lyase: ADSL.
(10) 1-(5'-Phosphoribosyl)-5-amino-4-imidazolecarboxamide => 1-(5'-Phosphoribosyl)-5-formamido-4-imidazolecarboxamide. 10-Formyltetrahydrofolate + 1-(5'-Phosphoribosyl)-5-amino-4-imidazolecarboxamide <=> Tetrahydrofolate + 1-(5'-Phosphoribosyl)-5-formamido-4-imidazolecarboxamide (R04560, EC 2.1.2.3). Catalysed by phosphoribosylaminoimidazolecarboxamide formyltransferase / IMP cyclohydrolase: ATIC (104476301).
(11) 1-(5'-Phosphoribosyl)-5-formamido-4-imidazolecarboxamide <=> IMP. IMP + H2O <=> 1-(5'-Phosphoribosyl)-5-formamido-4-imidazolecarboxamide (R01127, EC 3.5.4.10). Catalysed by phosphoribosylaminoimidazolecarboxamide formyltransferase / IMP cyclohydrolase: ATIC.

Guanine ribonucleotide degradation, GMP => Urate (module M00959, partly present):
(1) GMP => Guanosine. GMP + H2O <=> Guanosine + Orthophosphate (R01227, EC 3.1.3.5). Catalysed by 5'-nucleotidase: NT5M, NT5C, 104483004, NT5C1A, NT5C2, NT5C1B; 5'-nucleotidase: NT5E.
(2) Guanosine <=> Guanine. Guanosine + Orthophosphate <=> Guanine + alpha-D-Ribose 1-phosphate (R02147, EC 2.4.2.1). Catalysed by purine-nucleoside phosphorylase: PNP; purine-nucleoside/S-methyl-5'-thioadenosine phosphorylase / adenosine deaminase: LACC1.
(3) Guanine => Xanthine. Reaction R01676. No gene is listed for this step.
(4) Xanthine => Urate. Reaction R02103 (XDH), as in step 7 of module M00958. Alternatively: Reaction R02107 (XDH), as in step 7 of module M00958.

Further reactions:
- Urate => 5-Hydroxyisourate. Urate + Oxygen + H2O <=> 5-Hydroxyisourate + Hydrogen peroxide (R02106, EC 1.7.3.3). Catalysed by urate oxidase: 104487562.
- 1-(5'-Phosphoribosyl)-5-amino-4-imidazolecarboxamide <=> 5-Amino-4-imidazolecarboxyamide. 1-(5'-Phosphoribosyl)-5-amino-4-imidazolecarboxamide + Diphosphate <=> 5-Amino-4-imidazolecarboxyamide + 5-Phospho-alpha-D-ribose 1-diphosphate (R04378, EC 2.4.2.7). Catalysed by adenine phosphoribosyltransferase: APRT (104486747).
- Hypoxanthine => IMP. IMP + Diphosphate <=> Hypoxanthine + 5-Phospho-alpha-D-ribose 1-diphosphate (R01132, EC 2.4.2.8). Catalysed by hypoxanthine phosphoribosyltransferase: HPRT1 (104484973), 104485477.
- Adenine <=> Deoxyadenosine. Deoxyadenosine + Orthophosphate <=> Adenine + 2-Deoxy-D-ribose 1-phosphate (R02557, EC 2.4.2.1). Catalysed by purine-nucleoside phosphorylase: PNP.
- Deoxyadenosine => dAMP. ATP + Deoxyadenosine <=> ADP + dAMP (R02089, EC 2.7.1.76). Catalysed by deoxycitidine/deoxyadenosine/deoxyguanosine kinase: 104474630, DCK (104486145).
- dAMP <=> dADP. ATP + dAMP <=> ADP + dADP (R01547, EC 2.7.4.3). Catalysed by adenylate kinase: AK8, AK1, AK5, AK7, AK2, AK4; adenylate kinase: AK6.
- dAMP <=> Deoxyadenosine. dAMP + H2O <=> Deoxyadenosine + Orthophosphate (R02088, EC 3.1.3.5, 3.1.3.89). Catalysed by 5'-nucleotidase: NT5M, NT5C, 104483004, NT5C1A, NT5C2, NT5C1B; 5'-deoxynucleotidase: HDDC2 (104479276); 5'-nucleotidase: NT5E.
- Deoxyadenosine => Deoxyinosine. Deoxyadenosine + H2O <=> Deoxyinosine + Ammonia (R02556, EC 3.5.4.4). Catalysed by adenosine deaminase: ADA; adenosine deaminase CECR1: ADA2.
- Deoxyinosine <=> Hypoxanthine. Deoxyinosine + Orthophosphate <=> Hypoxanthine + 2-Deoxy-D-ribose 1-phosphate (R02748, EC 2.4.2.1). Catalysed by purine-nucleoside phosphorylase: PNP.
- Adenine => 8-Hydroxyadenine. Adenine + NAD+ + H2O <=> 8-Hydroxyadenine + NADH + H+ (R12987, EC 1.17.1.4). Catalysed by xanthine dehydrogenase/oxidase: XDH.
- 8-Hydroxyadenine => 2,8-Dihydroxyadenine. 8-Hydroxyadenine + NAD+ + H2O <=> 2,8-Dihydroxyadenine + NADH + H+ (R12988, EC 1.17.1.4). Catalysed by xanthine dehydrogenase/oxidase: XDH.
- 8-Hydroxyadenine => 2,8-Dihydroxyadenine. 8-Hydroxyadenine + H2O + Oxygen <=> 2,8-Dihydroxyadenine + Hydrogen peroxide (R12990, EC 1.17.3.2). Catalysed by xanthine dehydrogenase/oxidase: XDH.
- Adenine => 8-Hydroxyadenine. Adenine + H2O + Oxygen <=> 8-Hydroxyadenine + Hydrogen peroxide (R12989, EC 1.17.3.2). Catalysed by xanthine dehydrogenase/oxidase: XDH.
- AMP <=> Adenine. AMP + Diphosphate <=> Adenine + 5-Phospho-alpha-D-ribose 1-diphosphate (R00190, EC 2.4.2.7). Catalysed by adenine phosphoribosyltransferase: APRT.
- Adenosine <=> Adenine. Adenosine + Orthophosphate <=> Adenine + alpha-D-Ribose 1-phosphate (R01561, EC 2.4.2.1). Catalysed by purine-nucleoside phosphorylase: PNP; purine-nucleoside/S-methyl-5'-thioadenosine phosphorylase / adenosine deaminase: LACC1.
- Xanthine => Xanthosine 5'-phosphate. Xanthosine 5'-phosphate + Diphosphate <=> Xanthine + 5-Phospho-alpha-D-ribose 1-diphosphate (R02142, EC 2.4.2.8). Catalysed by hypoxanthine phosphoribosyltransferase: HPRT1, 104485477.
- Xanthosine 5'-phosphate => Xanthosine. Xanthosine 5'-phosphate + H2O <=> Xanthosine + Orthophosphate (R02719, EC 3.1.3.5). Catalysed by 5'-nucleotidase: NT5M, NT5C, 104483004, NT5C1A, NT5C2, NT5C1B; 5'-nucleotidase: NT5E.
- Xanthosine <=> Xanthine. Xanthosine + Orthophosphate <=> Xanthine + alpha-D-Ribose 1-phosphate (R02297, EC 2.4.2.1). Catalysed by purine-nucleoside phosphorylase: PNP.
- ADP => AMP. ADP + H2O <=> AMP + Orthophosphate (R00122, EC 3.6.1.5). Catalysed by apyrase: 104473615, ENTPD1 (104478121), 104484463, ENTPD3 (104486178).
- P1,P4-Bis(5'-adenosyl)tetraphosphate => ATP. P1,P4-Bis(5'-adenosyl)tetraphosphate + H2O <=> ATP + AMP (R00184, EC 3.6.1.17). Catalysed by bis(5'-nucleosidyl)-tetraphosphatase: NUDT2 (104473235).
- ATP => ADP. ATP + H2O <=> ADP + Orthophosphate (R00086, EC 3.6.1.15, 3.6.1.5, 3.6.1.-). Catalysed by adenosinetriphosphatase: ENTPD2 (104479191); apyrase: 104473615, ENTPD1, 104484463, ENTPD3; nucleoside-triphosphatase: NTPCR (104482684).
- ATP => AMP. ATP + H2O <=> AMP + Diphosphate (R00087, EC 3.6.1.9). Catalysed by ectonucleotide pyrophosphatase/phosphodiesterase family member 1/3: ENPP3 (104474352), ENPP1 (104475927).
- ATP => 3',5'-Cyclic AMP. ATP <=> 3',5'-Cyclic AMP + Diphosphate (R00089, EC 4.6.1.1). Catalysed by adenylate cyclase 5: ADCY5 (104476957); adenylate cyclase 7: ADCY7 (104479655); adenylate cyclase 9: ADCY9 (104477171).
- 3',5'-Cyclic AMP => AMP. 3',5'-Cyclic AMP + H2O <=> AMP (R00191, EC 3.1.4.17, 3.1.4.53). Catalysed by cAMP-specific phosphodiesterase 4: PDE4D (104480895), PDE4B (104485269); dual 3',5'-cyclic-AMP and -GMP phosphodiesterase 11: PDE11A (104481157); calcium/calmodulin-dependent 3',5'-cyclic nucleotide phosphodiesterase: PDE1A (104486557); high affinity cAMP-specific 3',5'-cyclic phosphodiesterase 7: PDE7A (104482598), PDE7B (104485972); high affinity cAMP-specific and IBMX-insensitive 3',5'-cyclic phosphodiesterase 8: PDE8B (104473855), PDE8A (104485265); cAMP and cAMP-inhibited cGMP 3',5'-cyclic phosphodiesterase 10: PDE10A (104473587); cGMP-inhibited 3',5'-cyclic phosphodiesterase A: PDE3A (104484720).
- Guanine => GMP. GMP + Diphosphate <=> Guanine + 5-Phospho-alpha-D-ribose 1-diphosphate (R01229, EC 2.4.2.8). Catalysed by hypoxanthine phosphoribosyltransferase: HPRT1, 104485477.
- GDP => GMP. GDP + H2O <=> GMP + Orthophosphate (R00328, EC 3.6.1.5, 3.6.1.6). Catalysed by apyrase: 104473615, ENTPD1, 104484463, ENTPD3; ectonucleoside triphosphate diphosphohydrolase 5/6: ENTPD6 (104473859), ENTPD5 (104474367); soluble calcium-activated nucleotidase 1: CANT1 (104473532); ectonucleoside triphosphate diphosphohydrolase 4: ENTPD4 (104479976).
- dGMP <=> Deoxyguanosine. dGMP + H2O <=> Deoxyguanosine + Orthophosphate (R01968, EC 3.1.3.5, 3.1.3.89). Catalysed by 5'-nucleotidase: NT5M, NT5C, 104483004, NT5C1A, NT5C2, NT5C1B; 5'-deoxynucleotidase: HDDC2; 5'-nucleotidase: NT5E.
- Deoxyguanosine <=> dGMP. ATP + Deoxyguanosine <=> ADP + dGMP (R01967, EC 2.7.1.113). Catalysed by deoxycitidine/deoxyadenosine/deoxyguanosine kinase: 104474630, DCK.
- dGMP <=> dGDP. ATP + dGMP <=> ADP + dGDP (R02090, EC 2.7.4.8). Catalysed by guanylate kinase: GUK1.
- N6-Succino-2-amino-2'-deoxyadenylate => dZMP. N6-Succino-2-amino-2'-deoxyadenylate <=> dZMP + Fumarate (R12851, EC 4.3.2.2). Catalysed by adenylosuccinate lyase: ADSL.
- dZMP => dZDP. dZMP + ATP <=> dZDP + ADP (R12852, EC 2.7.4.8). Catalysed by guanylate kinase: GUK1.
- dZDP => dZTP. dZDP + ATP <=> dZTP + ADP (R12853, EC 2.7.4.6). Catalysed by nucleoside-diphosphate kinase: 104473395, NME6, NME2, NME7, NME3.
- Deoxyguanosine <=> Guanine. Deoxyguanosine + Orthophosphate <=> Guanine + 2-Deoxy-D-ribose 1-phosphate (R01969, EC 2.4.2.1). Catalysed by purine-nucleoside phosphorylase: PNP.
- GTP => GDP. GTP + H2O <=> GDP + Orthophosphate (R00335, EC 3.6.1.5). Catalysed by apyrase: 104473615, ENTPD1, 104484463, ENTPD3.
- GTP => GMP. GTP + H2O <=> GMP + Diphosphate (R00426, EC 3.6.1.9). Catalysed by ectonucleotide pyrophosphatase/phosphodiesterase family member 1/3: ENPP3, ENPP1.
- Guanosine 3'-diphosphate 5'-triphosphate <=> Guanosine 3',5'-bis(diphosphate). Guanosine 3'-diphosphate 5'-triphosphate + H2O <=> Guanosine 3',5'-bis(diphosphate) + Orthophosphate (R03409, EC 3.6.1.11). Catalysed by exopolyphosphatase: PRUNE1 (104482184).
- GTP => 3',5'-Cyclic GMP. GTP <=> 3',5'-Cyclic GMP + Diphosphate (R00434, EC 4.6.1.1, 4.6.1.2). Catalysed by adenylate cyclase 5: ADCY5; adenylate cyclase 7: ADCY7; adenylate cyclase 9: ADCY9; guanylate cyclase soluble subunit alpha: GUCY1A1 (104485359); guanylate cyclase soluble subunit beta: 104480780, GUCY1B1 (104485299); heat-stable enterotoxin receptor: GUCY2C (104473141); atrial natriuretic peptide receptor 2: 104473196.
- 3',5'-Cyclic GMP => GMP. 3',5'-Cyclic GMP + H2O <=> GMP (R01234, EC 3.1.4.17, 3.1.4.35). Catalysed by dual 3',5'-cyclic-AMP and -GMP phosphodiesterase 11: PDE11A; calcium/calmodulin-dependent 3',5'-cyclic nucleotide phosphodiesterase: PDE1A; rod cGMP-specific 3',5'-cyclic phosphodiesterase subunit beta: PDE6B (104479371); cone cGMP-specific 3',5'-cyclic phosphodiesterase subunit alpha': PDE6C (104486596); retinal rod rhodopsin-sensitive cGMP 3',5'-cyclic phosphodiesterase subunit delta: PDE6D (104481225); retinal cone rhodopsin-sensitive cGMP 3',5'-cyclic phosphodiesterase subunit gamma: PDE6H (104476326); high affinity cGMP-specific 3',5'-cyclic phosphodiesterase 9: PDE9A (104486354); cGMP-specific 3',5'-cyclic phosphodiesterase: PDE5A (104480730); cAMP and cAMP-inhibited cGMP 3',5'-cyclic phosphodiesterase 10: PDE10A; cGMP-inhibited 3',5'-cyclic phosphodiesterase A: PDE3A.
- GTP => P1,P4-Bis(5'-guanosyl) tetraphosphate. P1,P4-Bis(5'-guanosyl) tetraphosphate + H2O <=> GTP + GMP (R01232, EC 3.6.1.17). Catalysed by bis(5'-nucleosidyl)-tetraphosphatase: NUDT2.
- P1,P3-Bis(5'-adenosyl) triphosphate => ADP. P1,P3-Bis(5'-adenosyl) triphosphate + H2O <=> ADP + AMP (R00187, EC 3.6.1.29). Catalysed by bis(5'-adenosyl)-triphosphatase: FHIT (104485801); ectonucleotide pyrophosphatase/phosphodiesterase family member 4: ENPP4 (104482820).
- ITP => IDP. ITP + H2O <=> IDP + Orthophosphate (R00719, EC 3.6.1.5). Catalysed by apyrase: 104473615, ENTPD1, 104484463, ENTPD3.
- IDP <=> ITP. ATP + IDP <=> ADP + ITP (R00722, EC 2.7.4.6). Catalysed by nucleoside-diphosphate kinase: 104473395, NME6, NME2, NME7, NME3.
- IDP => IMP. IDP + H2O <=> IMP + Orthophosphate (R00961, EC 3.6.1.5, 3.6.1.6). Catalysed by apyrase: 104473615, ENTPD1, 104484463, ENTPD3; ectonucleoside triphosphate diphosphohydrolase 5/6: ENTPD6, ENTPD5; soluble calcium-activated nucleotidase 1: CANT1; ectonucleoside triphosphate diphosphohydrolase 4: ENTPD4.
- ADP-ribose => D-Ribose 5-phosphate. ADP-ribose + H2O <=> AMP + D-Ribose 5-phosphate (R01054, EC 3.6.1.13, 3.6.1.53). Catalysed by manganese-dependent ADP-ribose/CDP-alcohol diphosphatase: ADPRM (104485420); ADP-ribose diphosphatase / 8-oxo-dGDP phosphatase / ADP-D-ribose pyrophosphorylase: NUDT5 (104474571); ADP-ribose diphosphatase: NUDT9 (104482306).
- alpha-D-Ribose 1-phosphate <=> D-Ribose 5-phosphate (R01057, EC 5.4.2.2, 5.4.2.7). Catalysed by phosphoglucomutase: PGM1 (104474176); phosphoglucomutase / phosphopentomutase: PGM2 (104475934).
- P1,P4-Bis(5'-xanthosyl) tetraphosphate => XTP. P1,P4-Bis(5'-xanthosyl) tetraphosphate + H2O <=> XTP + Xanthosine 5'-phosphate (R02805, EC 3.6.1.17). Catalysed by bis(5'-nucleosidyl)-tetraphosphatase: NUDT2.
- dIDP <=> dITP. ATP + dIDP <=> ADP + dITP (R03530, EC 2.7.4.6). Catalysed by nucleoside-diphosphate kinase: 104473395, NME6, NME2, NME7, NME3.
- Sulfate => Adenylyl sulfate. ATP + Sulfate <=> Diphosphate + Adenylyl sulfate (R00529, EC 2.7.7.4). Catalysed by 3'-phosphoadenosine 5'-phosphosulfate synthase: PAPSS1 (104484366), PAPSS2 (104486670).
- Adenylyl sulfate => 3'-Phosphoadenylyl sulfate. ATP + Adenylyl sulfate <=> ADP + 3'-Phosphoadenylyl sulfate (R00509, EC 2.7.1.25). Catalysed by 3'-phosphoadenosine 5'-phosphosulfate synthase: PAPSS1, PAPSS2.

Compounds on the reference map, across all species:
ATP; ADP; CO2; Ammonia; AMP; GDP; Glycine; DNA; GTP; RNA; Glyoxylate; 3'-Phosphoadenylyl sulfate; Adenosine 3',5'-bisphosphate; Sulfate; L-Glutamine; ITP; Urea; IDP; D-Ribose 5-phosphate; 5-Phospho-alpha-D-ribose 1-diphosphate; IMP; dATP; GMP; Adenine; Carbamoyl phosphate; dADP; Oxalate; Adenosine; Adenylyl sulfate; Guanine; Hypoxanthine; dGTP; HCO3-; Inosine; ADP-ribose; Deoxyguanosine; dAMP; dGDP; dGMP; Urate; Xanthine; Guanosine; Allantoate; Deoxyadenosine; 3',5'-Cyclic AMP; (S)-Ureidoglycolate; alpha-D-Ribose 1-phosphate; Xanthosine 5'-phosphate; XTP; Oxalureate; 3',5'-Cyclic GMP; Guanosine 3',5'-bis(diphosphate); P1,P4-Bis(5'-adenosyl)tetraphosphate; P1,P4-Bis(5'-guanosyl) tetraphosphate; dIDP; dITP; 3'-AMP; Oxamate; Xanthosine; (S)-Ureidoglycine; (R)(-)-Allantoin; (S)-Allantoin; 2',3'-Cyclic AMP; N-Formiminoglycine; 5-Phosphoribosylamine; Aminoimidazole ribotide; Adenosine tetraphosphate; Inosine 5'-tetraphosphate; N6-(1,2-Dicarboxyethyl)-AMP; 5'-Phosphoribosylglycinamide; 5-Amino-4-imidazolecarboxyamide; 5'-Phosphoribosyl-N-formylglycinamide; P1,P4-Bis(5'-xanthosyl) tetraphosphate; Guanosine 3'-diphosphate 5'-triphosphate; 2-(Formamido)-N1-(5'-phosphoribosyl)acetamidine; 1-(5'-Phosphoribosyl)-5-amino-4-imidazolecarboxamide; 1-(5'-Phosphoribosyl)-5-formamido-4-imidazolecarboxamide; 1-(5-Phospho-D-ribosyl)-5-amino-4-imidazolecarboxylate; 1-(5'-Phosphoribosyl)-5-amino-4-(N-succinocarboxamide)-imidazole; 5-Aminoimidazole; Deoxyinosine; Urate-3-ribonucleoside; 5-Ureido-4-imidazole carboxylate; 5-Amino-4-imidazole carboxylate; Acetyl adenylate; Guanosine 3'-phosphate; 2',3'-Cyclic GMP; Imidazolone; 2'-Deoxyinosine 5'-phosphate; P1,P3-Bis(5'-adenosyl) triphosphate; 5'-Benzoylphosphoadenosine; 5'-Butyrylphosphoinosine; 5-Hydroxyisourate; 5-Hydroxy-2-oxo-4-ureido-2,5-dihydro-1H-imidazole-5-carboxylate; 5-Carboxyamino-1-(5-phospho-D-ribosyl)imidazole; N6-Succino-2-amino-2'-deoxyadenylate; dZMP; dZDP; dZTP; 8-Hydroxyadenine; 2,8-Dihydroxyadenine

Modules complete in this genome:
- Adenine ribonucleotide biosynthesis, IMP => ADP,ATP (M00049)
- Guanine ribonucleotide biosynthesis, IMP => GDP,GTP (M00050)
- Deoxyribonucleotide biosynthesis, ADP/GDP/CDP/UDP => dATP/dGTP/dCTP/dUTP (M00053)
- Adenine ribonucleotide degradation, AMP => Urate (M00958)

Related pathways:
- Pentose phosphate pathway; Arginine biosynthesis; Alanine, aspartate and glutamate metabolism; Glycine, serine and threonine metabolism; Histidine metabolism; Glyoxylate and dicarboxylate metabolism; Thiamine metabolism; Riboflavin metabolism; Folate biosynthesis
